Organism: Dioscorea dumetorum
Source: MapMan bin assignment (PLAZA 5.0)

Genes assigned to this bin (3):
- DDU314G0402
- DDU358G0038
- DDU613G0076

MapMan bin: Chromatin organisation > nucleosome remodeling > ISWI chromatin remodeling complexes > ISWI-CRA complex > component RINGLET/RLT
Identifier: 12.4.2.3.1
Parent bin: Chromatin organisation > nucleosome remodeling > ISWI chromatin remodeling complexes > ISWI-CRA complex
